EMBL GEMs Crenobacter luteus CN10: Fatty acid activation
Organism: Crenobacter luteus CN10
3 reactions and 1 gene.
The model file names no subsystems; reactions are grouped by the subsystem or pathway that their identifiers have in BiGG, VMH, KEGG or MetaCyc, so a group may be only a fragment of its pathway.

reaction | equation | compartment | EC | gene rule | PMID
Fatty acid  CoA ligase  hexadecanoate | ATP + CoA + Hexadecanoate (n-C16:0) => AMP + Palmitoyl-CoA (n-C16:0CoA) + Diphosphate | cytosol | 6.2.1.3 | WP_066612025.1 | -
Fatty acid  CoA ligase  hexadecenoate | ATP + CoA + Hexadecenoate (n-C16:1) => AMP + Hexadecenoyl-CoA (n-C16:1CoA) + Diphosphate | cytosol | - | WP_066612025.1 | -
Fatty acid  CoA ligase  octadecenoate | ATP + CoA + Octadecenoate (n-C18:1) => AMP + Octadecenoyl-CoA (n-C18:1CoA) + Diphosphate | cytosol | - | WP_066612025.1 | -